Purine metabolism - Asparagus officinalis (garden asparagus)
KEGG pathway aof00230
Organism: Asparagus officinalis (garden asparagus) (Eukaryotes > Plants > Monocots > Asparagus family)
Genes are placed on KEGG's reference pathway by orthology. The organism may not use every step.
Only part of this genome's gene assignments is listed here.
Class: Metabolism > Nucleotide metabolism

De novo purine biosynthesis, PRPP + glutamine => IMP (module M00048, complete in this genome)
Step 1: 5-Phospho-alpha-D-ribose 1-diphosphate + L-Glutamine => 5-Phosphoribosylamine. 5-Phosphoribosylamine + Diphosphate + L-Glutamate <=> L-Glutamine + 5-Phospho-alpha-D-ribose 1-diphosphate + H2O (R01072, EC 2.4.2.14). Catalysed by amidophosphoribosyltransferase: 109826451, 109839090.
Step 2: 5-Phosphoribosylamine => 5'-Phosphoribosylglycinamide. ATP + 5-Phosphoribosylamine + Glycine <=> ADP + Orthophosphate + 5'-Phosphoribosylglycinamide (R04144, EC 6.3.4.13). Catalysed by phosphoribosylamine---glycine ligase: 109824095.
Step 3: 5'-Phosphoribosylglycinamide => 5'-Phosphoribosyl-N-formylglycinamide. 10-Formyltetrahydrofolate + 5'-Phosphoribosylglycinamide <=> Tetrahydrofolate + 5'-Phosphoribosyl-N-formylglycinamide (R04325, EC 2.1.2.2). Catalysed by phosphoribosylglycinamide formyltransferase: 109822998, 109829022, 109846697.
Step 4: 5'-Phosphoribosyl-N-formylglycinamide => 2-(Formamido)-N1-(5'-phosphoribosyl)acetamidine. ATP + 5'-Phosphoribosyl-N-formylglycinamide + L-Glutamine + H2O <=> ADP + Orthophosphate + 2-(Formamido)-N1-(5'-phosphoribosyl)acetamidine + L-Glutamate (R04463, EC 6.3.5.3). Catalysed by phosphoribosylformylglycinamidine synthase: 109825822.
Step 5: 2-(Formamido)-N1-(5'-phosphoribosyl)acetamidine => Aminoimidazole ribotide. ATP + 2-(Formamido)-N1-(5'-phosphoribosyl)acetamidine <=> ADP + Orthophosphate + Aminoimidazole ribotide (R04208, EC 6.3.3.1). Catalysed by phosphoribosylformylglycinamidine cyclo-ligase: 109828320.
Step 6: Aminoimidazole ribotide => 5-Carboxyamino-1-(5-phospho-D-ribosyl)imidazole. Reaction R07404.
Step 7: 5-Carboxyamino-1-(5-phospho-D-ribosyl)imidazole <=> 1-(5-Phospho-D-ribosyl)-5-amino-4-imidazolecarboxylate. Reaction R07405.
- Alternative to steps 6-7: Aminoimidazole ribotide <=> 1-(5-Phospho-D-ribosyl)-5-amino-4-imidazolecarboxylate. 1-(5-Phospho-D-ribosyl)-5-amino-4-imidazolecarboxylate <=> Aminoimidazole ribotide + CO2 (R04209, EC 4.1.1.21). Catalysed by phosphoribosylaminoimidazole carboxylase: 109824587.
Step 8: 1-(5-Phospho-D-ribosyl)-5-amino-4-imidazolecarboxylate <=> 1-(5'-Phosphoribosyl)-5-amino-4-(N-succinocarboxamide)-imidazole. ATP + 1-(5-Phospho-D-ribosyl)-5-amino-4-imidazolecarboxylate + L-Aspartate <=> ADP + Orthophosphate + 1-(5'-Phosphoribosyl)-5-amino-4-(N-succinocarboxamide)-imidazole (R04591, EC 6.3.2.6). Catalysed by phosphoribosylaminoimidazole-succinocarboxamide synthase: 109824755, 109832811.
Step 9: 1-(5'-Phosphoribosyl)-5-amino-4-(N-succinocarboxamide)-imidazole <=> 1-(5'-Phosphoribosyl)-5-amino-4-imidazolecarboxamide. 1-(5'-Phosphoribosyl)-5-amino-4-(N-succinocarboxamide)-imidazole <=> Fumarate + 1-(5'-Phosphoribosyl)-5-amino-4-imidazolecarboxamide (R04559, EC 4.3.2.2). Catalysed by adenylosuccinate lyase: 109826187, 109828005, 109845813, 109845841, 109845845, 109845850, 109845940, 109846021.
Step 10: 1-(5'-Phosphoribosyl)-5-amino-4-imidazolecarboxamide => 1-(5'-Phosphoribosyl)-5-formamido-4-imidazolecarboxamide. 10-Formyltetrahydrofolate + 1-(5'-Phosphoribosyl)-5-amino-4-imidazolecarboxamide <=> Tetrahydrofolate + 1-(5'-Phosphoribosyl)-5-formamido-4-imidazolecarboxamide (R04560, EC 2.1.2.3). Catalysed by phosphoribosylaminoimidazolecarboxamide formyltransferase / IMP cyclohydrolase: 109820129, 109845059.
Step 11: 1-(5'-Phosphoribosyl)-5-formamido-4-imidazolecarboxamide <=> IMP. IMP + H2O <=> 1-(5'-Phosphoribosyl)-5-formamido-4-imidazolecarboxamide (R01127, EC 3.5.4.10). Catalysed by phosphoribosylaminoimidazolecarboxamide formyltransferase / IMP cyclohydrolase: 109820129, 109845059.

Guanine ribonucleotide biosynthesis, IMP => GDP,GTP (module M00050, complete in this genome)
Step 1: IMP => Xanthosine 5'-phosphate. IMP + NAD+ + H2O <=> Xanthosine 5'-phosphate + NADH + H+ (R01130, EC 1.1.1.205). Catalysed by IMP dehydrogenase: 109838684.
Step 2: Xanthosine 5'-phosphate => GMP. ATP + Xanthosine 5'-phosphate + Ammonia <=> AMP + Diphosphate + GMP (R01230, EC 6.3.5.2). Catalysed by GMP synthase (glutamine-hydrolysing): 109819579, 109847347. Alternatively: ATP + Xanthosine 5'-phosphate + L-Glutamine + H2O <=> AMP + Diphosphate + GMP + L-Glutamate (R01231, EC 6.3.5.2). Catalysed by GMP synthase (glutamine-hydrolysing): 109819579, 109847347.
Step 3: GMP <=> GDP. ATP + GMP <=> ADP + GDP (R00332, EC 2.7.4.8). Catalysed by guanylate kinase: 109822198, 109827328, 109834478.
Step 4: GDP <=> GTP. ATP + GDP <=> ADP + GTP (R00330, EC 2.7.4.6). Catalysed by nucleoside-diphosphate kinase: 109825501, 109836689, 109839079, 109842111, 109848574.

Adenine ribonucleotide biosynthesis, IMP => ADP,ATP (module M00049, complete in this genome)
Step 1: IMP => N6-(1,2-Dicarboxyethyl)-AMP. GTP + IMP + L-Aspartate <=> GDP + Orthophosphate + N6-(1,2-Dicarboxyethyl)-AMP (R01135, EC 6.3.4.4). Catalysed by adenylosuccinate synthase: 109820977, 109823961.
Step 2: N6-(1,2-Dicarboxyethyl)-AMP => AMP. N6-(1,2-Dicarboxyethyl)-AMP <=> Fumarate + AMP (R01083, EC 4.3.2.2). Catalysed by adenylosuccinate lyase: 109826187, 109828005, 109845813, 109845841, 109845845, 109845850, 109845940, 109846021.
Step 3: AMP <=> ADP. ATP + AMP <=> 2 ADP (R00127, EC 2.7.4.3). Catalysed by adenylate kinase: 109819601, 109824456, 109825736, 109831586, 109836682, 109836834, 109841195, 109843332; adenylate kinase: 109828220, 109837496.
Step 4: ADP <=> ATP. ATP + NDP <=> ADP + Nucleoside triphosphate (R00331, EC 2.7.4.6). Catalysed by nucleoside-diphosphate kinase: 109825501, 109836689, 109839079, 109842111, 109848574.

Deoxyribonucleotide biosynthesis, ADP/GDP/CDP/UDP => dATP/dGTP/dCTP/dUTP (module M00053, complete in this genome)
Step 1: ADP => dADP. dADP + Thioredoxin disulfide + H2O <=> Thioredoxin + ADP (R02017, EC 1.17.4.1). Catalysed by ribonucleoside-diphosphate reductase subunit M1: 109833689, 109836553; ribonucleoside-diphosphate reductase subunit M2: 109830553, 109830571.
Step 2: dADP <=> dATP. ATP + dADP <=> ADP + dATP (R01137, EC 2.7.4.6). Catalysed by nucleoside-diphosphate kinase: 109825501, 109836689, 109839079, 109842111, 109848574.
Step 3: New starting compound: GDP => dGDP. dGDP + Thioredoxin disulfide + H2O <=> GDP + Thioredoxin (R02019, EC 1.17.4.1). Catalysed by ribonucleoside-diphosphate reductase subunit M1: 109833689, 109836553; ribonucleoside-diphosphate reductase subunit M2: 109830553, 109830571.
Step 4: dGDP <=> dGTP. ATP + dGDP <=> ADP + dGTP (R01857, EC 2.7.4.6). Catalysed by nucleoside-diphosphate kinase: 109825501, 109836689, 109839079, 109842111, 109848574.
Step 5: New starting compound: CDP => dCDP. dCDP + Thioredoxin disulfide + H2O <=> Thioredoxin + CDP (R02024, EC 1.17.4.1). Catalysed by ribonucleoside-diphosphate reductase subunit M1: 109833689, 109836553; ribonucleoside-diphosphate reductase subunit M2: 109830553, 109830571.
Step 6: dCDP => dCTP. ATP + dCDP <=> ADP + dCTP (R02326, EC 2.7.4.6). Catalysed by nucleoside-diphosphate kinase: 109825501, 109836689, 109839079, 109842111, 109848574.
Step 7: New starting compound: UDP => dUDP. dUDP + Thioredoxin disulfide + H2O <=> Thioredoxin + UDP (R02018, EC 1.17.4.1). Catalysed by ribonucleoside-diphosphate reductase subunit M1: 109833689, 109836553; ribonucleoside-diphosphate reductase subunit M2: 109830553, 109830571.
Step 8: dUDP => dUTP. ATP + dUDP <=> ADP + dUTP (R02331, EC 2.7.4.6). Catalysed by nucleoside-diphosphate kinase: 109825501, 109836689, 109839079, 109842111, 109848574.

Adenine ribonucleotide degradation, AMP => Urate (module M00958, partly present)
Step 1: AMP => IMP. AMP + H2O <=> IMP + Ammonia (R00181, EC 3.5.4.6). Catalysed by AMP deaminase: 109840570, 109848572.
Step 2: IMP => Inosine. IMP + H2O <=> Inosine + Orthophosphate (R01126, EC 3.1.3.5). Catalysed by 5'/3'-nucleotidase: 109833759, 109835404.
Step 3: From the substrate of step 1: AMP => Adenosine. AMP + H2O <=> Adenosine + Orthophosphate (R00183, EC 3.1.3.5). Catalysed by 5'/3'-nucleotidase: 109833759, 109835404.
Step 4: Adenosine => Inosine. Reaction R01560.
Step 5: Inosine <=> Hypoxanthine. Reaction R01863.
Step 6: Hypoxanthine => Xanthine. Hypoxanthine + NAD+ + H2O <=> Xanthine + NADH + H+ (R01768, EC 1.17.1.4). Catalysed by xanthine dehydrogenase/oxidase: 109822654, 109834378. Alternatively: Hypoxanthine + Oxygen + H2O <=> Xanthine + Hydrogen peroxide (R01769, EC 1.17.3.2). Catalysed by xanthine dehydrogenase/oxidase: 109822654, 109834378.
Step 7: Xanthine => Urate. Xanthine + NAD+ + H2O <=> Urate + NADH + H+ (R02103, EC 1.17.1.4). Catalysed by xanthine dehydrogenase/oxidase: 109822654, 109834378. Alternatively: Xanthine + H2O + Oxygen <=> Urate + Hydrogen peroxide (R02107, EC 1.17.3.2). Catalysed by xanthine dehydrogenase/oxidase: 109822654, 109834378.

Purine degradation, xanthine => urea (module M00546, partly present)
Step 1: Xanthine => Urate. Reaction R02103 (109822654, 109834378), as in step 7 of module M00958. Alternatively: Reaction R02107 (109822654, 109834378), as in step 7 of module M00958.
Step 2: Urate => 5-Hydroxyisourate. Urate + Oxygen + H2O <=> 5-Hydroxyisourate + Hydrogen peroxide (R02106, EC 1.7.3.3). Catalysed by urate oxidase: 109836810.
Step 3: 5-Hydroxyisourate => 5-Hydroxy-2-oxo-4-ureido-2,5-dihydro-1H-imidazole-5-carboxylate. 5-Hydroxyisourate + H2O <=> 5-Hydroxy-2-oxo-4-ureido-2,5-dihydro-1H-imidazole-5-carboxylate (R06601, EC 3.5.2.17). Catalysed by 5-hydroxyisourate hydrolase / 2-oxo-4-hydroxy-4-carboxy-5-ureidoimidazoline decarboxylase: 109838714.
Step 4: 5-Hydroxy-2-oxo-4-ureido-2,5-dihydro-1H-imidazole-5-carboxylate => (S)-Allantoin. 5-Hydroxy-2-oxo-4-ureido-2,5-dihydro-1H-imidazole-5-carboxylate <=> (S)-Allantoin + CO2 (R06604, EC 4.1.1.97). Catalysed by 5-hydroxyisourate hydrolase / 2-oxo-4-hydroxy-4-carboxy-5-ureidoimidazoline decarboxylase: 109838714.
Step 5: (S)-Allantoin <=> Allantoate. Reaction R02425.
Step 6: Allantoate <=> Urea. Reaction R02422.

Further reactions
- GMP => Guanosine. GMP + H2O <=> Guanosine + Orthophosphate (R01227, EC 3.1.3.5). Catalysed by 5'/3'-nucleotidase: 109833759, 109835404.
- D-Ribose 5-phosphate => 5-Phospho-alpha-D-ribose 1-diphosphate. ATP + D-Ribose 5-phosphate <=> AMP + 5-Phospho-alpha-D-ribose 1-diphosphate (R01049, EC 2.7.6.1). Catalysed by ribose-phosphate pyrophosphokinase: 109820111, 109837464.
- 1-(5'-Phosphoribosyl)-5-amino-4-imidazolecarboxamide <=> 5-Amino-4-imidazolecarboxyamide. 1-(5'-Phosphoribosyl)-5-amino-4-imidazolecarboxamide + Diphosphate <=> 5-Amino-4-imidazolecarboxyamide + 5-Phospho-alpha-D-ribose 1-diphosphate (R04378, EC 2.4.2.7). Catalysed by adenine phosphoribosyltransferase: 109820152, 109825802, 109849315.
- Hypoxanthine => IMP. IMP + Diphosphate <=> Hypoxanthine + 5-Phospho-alpha-D-ribose 1-diphosphate (R01132, EC 2.4.2.8). Catalysed by hypoxanthine phosphoribosyltransferase: 109827543.
- dAMP <=> dADP. ATP + dAMP <=> ADP + dADP (R01547, EC 2.7.4.3). Catalysed by adenylate kinase: 109819601, 109824456, 109825736, 109831586, 109836682, 109836834, 109841195, 109843332; adenylate kinase: 109828220, 109837496.
- dAMP <=> Deoxyadenosine. dAMP + H2O <=> Deoxyadenosine + Orthophosphate (R02088, EC 3.1.3.5, 3.1.3.89). Catalysed by 5'/3'-nucleotidase: 109833759, 109835404; 5'-deoxynucleotidase: 109833465, 109841297.
- Adenine => 8-Hydroxyadenine. Adenine + NAD+ + H2O <=> 8-Hydroxyadenine + NADH + H+ (R12987, EC 1.17.1.4). Catalysed by xanthine dehydrogenase/oxidase: 109822654, 109834378.
- 8-Hydroxyadenine => 2,8-Dihydroxyadenine. 8-Hydroxyadenine + NAD+ + H2O <=> 2,8-Dihydroxyadenine + NADH + H+ (R12988, EC 1.17.1.4). Catalysed by xanthine dehydrogenase/oxidase: 109822654, 109834378.
- 8-Hydroxyadenine => 2,8-Dihydroxyadenine. 8-Hydroxyadenine + H2O + Oxygen <=> 2,8-Dihydroxyadenine + Hydrogen peroxide (R12990, EC 1.17.3.2). Catalysed by xanthine dehydrogenase/oxidase: 109822654, 109834378.
- Adenine => 8-Hydroxyadenine. Adenine + H2O + Oxygen <=> 8-Hydroxyadenine + Hydrogen peroxide (R12989, EC 1.17.3.2). Catalysed by xanthine dehydrogenase/oxidase: 109822654, 109834378.
- AMP <=> Adenine. AMP + Diphosphate <=> Adenine + 5-Phospho-alpha-D-ribose 1-diphosphate (R00190, EC 2.4.2.7). Catalysed by adenine phosphoribosyltransferase: 109820152, 109825802, 109849315.
- Adenosine <=> AMP. ATP + Adenosine <=> ADP + AMP (R00185, EC 2.7.1.20). Catalysed by adenosine kinase: 109836320.
- Xanthine => Xanthosine 5'-phosphate. Xanthosine 5'-phosphate + Diphosphate <=> Xanthine + 5-Phospho-alpha-D-ribose 1-diphosphate (R02142, EC 2.4.2.8). Catalysed by hypoxanthine phosphoribosyltransferase: 109827543.
- Xanthosine 5'-phosphate => Xanthosine. Xanthosine 5'-phosphate + H2O <=> Xanthosine + Orthophosphate (R02719, EC 3.1.3.5). Catalysed by 5'/3'-nucleotidase: 109833759, 109835404.
- Allantoate => (S)-Ureidoglycine. Allantoate + H2O <=> (S)-Ureidoglycine + Ammonia + CO2 (R02423, EC 3.5.3.9). Catalysed by allantoate deiminase: 109834422.
- (S)-Ureidoglycine => (S)-Ureidoglycolate. (S)-Ureidoglycine + H2O <=> (S)-Ureidoglycolate + Ammonia (R05554, EC 3.5.3.26). Catalysed by (S)-ureidoglycine aminohydrolase: 109838862.
- (S)-Ureidoglycolate <=> Ammonia + CO2 + Glyoxylate. (S)-Ureidoglycolate + H2O <=> Glyoxylate + 2 Ammonia + CO2 (R00469, EC 3.5.1.116). Catalysed by ureidoglycolate amidohydrolase: 109848756.
- ADP => AMP. ADP + H2O <=> AMP + Orthophosphate (R00122, EC 3.6.1.5). Catalysed by apyrase: 109832566, 109849711; apyrase: 109848171.
- ATP => ADP. ATP + H2O <=> ADP + Orthophosphate (R00086, EC 3.6.1.15, 3.6.1.5). Catalysed by apyrase: 109832566, 109849711; nucleoside-triphosphatase: 109825021; apyrase: 109848171.
- ATP => AMP. ATP + H2O <=> AMP + Diphosphate (R00087, EC 3.6.1.9). Catalysed by ectonucleotide pyrophosphatase/phosphodiesterase family member 1/3: 109820808.
- Guanine => GMP. GMP + Diphosphate <=> Guanine + 5-Phospho-alpha-D-ribose 1-diphosphate (R01229, EC 2.4.2.8). Catalysed by hypoxanthine phosphoribosyltransferase: 109827543.
- Guanosine => Xanthosine. Guanosine + H2O <=> Xanthosine + Ammonia (R02145, EC 3.5.4.15). Catalysed by guanosine deaminase: 109831943, 109849161.
- GDP => GMP. GDP + H2O <=> GMP + Orthophosphate (R00328, EC 3.6.1.5). Catalysed by apyrase: 109832566, 109849711; apyrase: 109848171.
- dGTP => dGMP. dGTP + H2O <=> dGMP + Diphosphate (R01855, EC 3.6.1.-). Catalysed by XTP/dITP diphosphohydrolase: 109836505.
- dGMP <=> Deoxyguanosine. dGMP + H2O <=> Deoxyguanosine + Orthophosphate (R01968, EC 3.1.3.5, 3.1.3.89). Catalysed by 5'/3'-nucleotidase: 109833759, 109835404; 5'-deoxynucleotidase: 109833465, 109841297.
- dGMP <=> dGDP. ATP + dGMP <=> ADP + dGDP (R02090, EC 2.7.4.8). Catalysed by guanylate kinase: 109822198, 109827328, 109834478.
- N6-Succino-2-amino-2'-deoxyadenylate => dZMP. N6-Succino-2-amino-2'-deoxyadenylate <=> dZMP + Fumarate (R12851, EC 4.3.2.2). Catalysed by adenylosuccinate lyase: 109826187, 109828005, 109845813, 109845841, 109845845, 109845850, 109845940, 109846021.
- dZMP => dZDP. dZMP + ATP <=> dZDP + ADP (R12852, EC 2.7.4.8). Catalysed by guanylate kinase: 109822198, 109827328, 109834478.
- dZDP => dZTP. dZDP + ATP <=> dZTP + ADP (R12853, EC 2.7.4.6). Catalysed by nucleoside-diphosphate kinase: 109825501, 109836689, 109839079, 109842111, 109848574.
- GTP => GDP. GTP + H2O <=> GDP + Orthophosphate (R00335, EC 3.6.1.5). Catalysed by apyrase: 109832566, 109849711; apyrase: 109848171.
- GTP => GMP. GTP + H2O <=> GMP + Diphosphate (R00426, EC 3.6.1.9). Catalysed by ectonucleotide pyrophosphatase/phosphodiesterase family member 1/3: 109820808.
- GTP => Guanosine 3'-diphosphate 5'-triphosphate. ATP + GTP <=> AMP + Guanosine 3'-diphosphate 5'-triphosphate (R00429, EC 2.7.6.5). Catalysed by GTP pyrophosphokinase: 109833592, 109846446, 109848470, 109848822, 109850763.
- Guanosine 3'-diphosphate 5'-triphosphate <=> Guanosine 3',5'-bis(diphosphate). Guanosine 3'-diphosphate 5'-triphosphate + H2O <=> Guanosine 3',5'-bis(diphosphate) + Orthophosphate (R03409, EC 3.6.1.11). Catalysed by exopolyphosphatase: 109844653.
- GTP => 3',5'-Cyclic GMP. GTP <=> 3',5'-Cyclic GMP + Diphosphate (R00434, EC 4.6.1.2). Catalysed by phytosulfokine receptor 1: 109827383, 109836617; leucine-rich repeat receptor-like protein kinase PEPR: 109838418, 109840483; guanylate cyclase: 109822318.
- P1,P3-Bis(5'-adenosyl) triphosphate => ADP. P1,P3-Bis(5'-adenosyl) triphosphate + H2O <=> ADP + AMP (R00187, EC 3.6.1.29). Catalysed by bis(5'-adenosyl)-triphosphatase: 109830728.
- ITP => IDP. ITP + H2O <=> IDP + Orthophosphate (R00719, EC 3.6.1.5). Catalysed by apyrase: 109832566, 109849711; apyrase: 109848171.
- IDP <=> ITP. ATP + IDP <=> ADP + ITP (R00722, EC 2.7.4.6). Catalysed by nucleoside-diphosphate kinase: 109825501, 109836689, 109839079, 109842111, 109848574.
- ITP => IMP. ITP + H2O <=> IMP + Diphosphate (R00720, EC 3.6.1.66). Catalysed by XTP/dITP diphosphohydrolase: 109836505.
- IDP => IMP. IDP + H2O <=> IMP + Orthophosphate (R00961, EC 3.6.1.5). Catalysed by apyrase: 109832566, 109849711; apyrase: 109848171.
- ADP-ribose => D-Ribose 5-phosphate. ADP-ribose + H2O <=> AMP + D-Ribose 5-phosphate (R01054, EC 3.6.1.13, 3.6.1.53). Catalysed by manganese-dependent ADP-ribose/CDP-alcohol diphosphatase: 109830064, 109843108; ADP-ribose/FAD diphosphatase: 109850360; ADP-ribose/NAD+ diphosphatase: 109843510, 109849152.
- ADP-ribose => alpha-D-Ribose 1-phosphate. ADP-ribose + H2O <=> alpha-D-Ribose 1-phosphate + AMP (R01885, EC 3.6.1.21). Catalysed by ADP-sugar diphosphatase: 109821948.
- alpha-D-Ribose 1-phosphate <=> D-Ribose 5-phosphate (R01057, EC 5.4.2.2). Catalysed by phosphoglucomutase: 109837757, 109844363, 109851440.
- XTP => Xanthosine 5'-phosphate. XTP + H2O <=> Xanthosine 5'-phosphate + Diphosphate (R02720, EC 3.6.1.66). Catalysed by XTP/dITP diphosphohydrolase: 109836505.
- dIDP <=> dITP. ATP + dIDP <=> ADP + dITP (R03530, EC 2.7.4.6). Catalysed by nucleoside-diphosphate kinase: 109825501, 109836689, 109839079, 109842111, 109848574.
- dITP => 2'-Deoxyinosine 5'-phosphate. dITP + H2O <=> 2'-Deoxyinosine 5'-phosphate + Diphosphate (R03531, EC 3.6.1.66). Catalysed by XTP/dITP diphosphohydrolase: 109836505.
- 3'-AMP => Adenosine. 3'-AMP + H2O <=> Adenosine + Orthophosphate (R01562, EC 3.1.3.6). Catalysed by 5'/3'-nucleotidase: 109833759, 109835404.
- Guanosine 3'-phosphate => Guanosine. Guanosine 3'-phosphate + H2O <=> Guanosine + Orthophosphate (R02148, EC 3.1.3.6). Catalysed by 5'/3'-nucleotidase: 109833759, 109835404.
- Sulfate => Adenylyl sulfate. ATP + Sulfate <=> Diphosphate + Adenylyl sulfate (R00529, EC 2.7.7.4). Catalysed by 3'-phosphoadenosine 5'-phosphosulfate synthase: 109819888, 109825106, 109835302.
- Adenylyl sulfate => 3'-Phosphoadenylyl sulfate. ATP + Adenylyl sulfate <=> ADP + 3'-Phosphoadenylyl sulfate (R00509, EC 2.7.1.25). Catalysed by adenylylsulfate kinase: 109821040, 109827633; 3'-phosphoadenosine 5'-phosphosulfate synthase: 109819888, 109825106, 109835302.

Modules complete in this genome
- De novo purine biosynthesis, PRPP + glutamine => IMP (M00048)
- Adenine ribonucleotide biosynthesis, IMP => ADP,ATP (M00049)
- Guanine ribonucleotide biosynthesis, IMP => GDP,GTP (M00050)
- Deoxyribonucleotide biosynthesis, ADP/GDP/CDP/UDP => dATP/dGTP/dCTP/dUTP (M00053)
- PRPP biosynthesis, ribose-5P => PRPP (M00005)
